# Zpz_sc01162.1.g00080.1.sm.mkhc targets (part 1 of 2)

Organism: Zoysia pacifica
Source: PlantRegMap

Genes with the motif in their promoter (1362):
Zpz_sc00001.1.g00950.1.sm.mkhc Zpz_sc00001.1.g01160.1.sm.mkhc Zpz_sc00001.1.g02210.1.am.mk Zpz_sc00001.1.g03340.1.sm.mkhc Zpz_sc00002.1.g00190.1.am.mk Zpz_sc00002.1.g01620.1.am.mkhc Zpz_sc00003.1.g01110.1.am.mkhc Zpz_sc00003.1.g01530.1.am.mk Zpz_sc00003.1.g02140.1.am.mk Zpz_sc00004.1.g00380.1.am.mk Zpz_sc00004.1.g00600.1.sm.mkhc Zpz_sc00004.1.g01560.1.am.mkhc Zpz_sc00005.1.g00490.1.am.mk Zpz_sc00005.1.g00630.1.am.mk Zpz_sc00006.1.g00120.1.sm.mk Zpz_sc00006.1.g00240.1.am.mkhc Zpz_sc00006.1.g00410.1.am.mk Zpz_sc00006.1.g00510.1.sm.mkhc Zpz_sc00007.1.g00060.1.am.mk Zpz_sc00007.1.g01260.1.am.mk Zpz_sc00007.1.g01380.1.sm.mk Zpz_sc00007.1.g01450.1.sm.mkhc Zpz_sc00008.1.g00480.1.am.mk Zpz_sc00008.1.g00810.1.am.mkhc Zpz_sc00010.1.g00200.1.am.mk
Zpz_sc00011.1.g00170.1.am.mk Zpz_sc00011.1.g00230.1.am.mk Zpz_sc00011.1.g00420.1.am.mk Zpz_sc00012.1.g00530.1.am.mk Zpz_sc00013.1.g00460.1.sm.mkhc Zpz_sc00013.1.g00930.1.am.mk Zpz_sc00014.1.g00110.1.am.mk Zpz_sc00015.1.g00080.1.am.mk Zpz_sc00015.1.g00180.1.am.mk Zpz_sc00015.1.g00640.1.sm.mkhc Zpz_sc00016.1.g00250.1.am.mk Zpz_sc00016.1.g00510.1.sm.mk Zpz_sc00016.1.g00770.1.am.mk Zpz_sc00017.1.g00420.1.sm.mk Zpz_sc00018.1.g00310.1.am.mk Zpz_sc00018.1.g00320.1.sm.mk Zpz_sc00019.1.g00010.1.am.mk Zpz_sc00019.1.g00260.1.am.mk Zpz_sc00020.1.g00030.1.am.mk Zpz_sc00020.1.g00040.1.sm.mkhc Zpz_sc00020.1.g00090.1.am.mk Zpz_sc00020.1.g00130.1.sm.mk Zpz_sc00020.1.g01110.1.am.mk Zpz_sc00022.1.g00960.1.am.mk Zpz_sc00023.1.g00390.1.am.mk
Zpz_sc00026.1.g00010.1.am.mk Zpz_sc00026.1.g00570.1.sm.mkhc Zpz_sc00027.1.g00540.1.sm.mkhc Zpz_sc00027.1.g00600.1.am.mkhc Zpz_sc00029.1.g00710.1.am.mk Zpz_sc00029.1.g00990.1.sm.mk Zpz_sc00029.1.g01050.1.sm.mkhc Zpz_sc00030.1.g00170.1.sm.mkhc Zpz_sc00030.1.g00780.1.am.mk Zpz_sc00030.1.g00880.1.am.mk Zpz_sc00030.1.g00900.1.am.mk Zpz_sc00031.1.g00350.1.am.mk Zpz_sc00031.1.g00550.1.am.mk Zpz_sc00033.1.g00600.1.sm.mk Zpz_sc00033.1.g00710.1.am.mk Zpz_sc00034.1.g00290.1.sm.mk Zpz_sc00034.1.g00610.1.am.mk Zpz_sc00034.1.g00740.1.am.mk Zpz_sc00035.1.g00410.1.am.mkhc Zpz_sc00036.1.g00670.1.sm.mk Zpz_sc00037.1.g00330.1.am.mk Zpz_sc00037.1.g00460.1.am.mk Zpz_sc00039.1.g00020.1.am.mk Zpz_sc00039.1.g00440.1.am.mk Zpz_sc00039.1.g00510.1.am.mk
Zpz_sc00042.1.g00300.1.sm.mkhc Zpz_sc00043.1.g00060.1.sm.mk Zpz_sc00044.1.g00020.1.am.mk Zpz_sc00045.1.g00620.1.sm.mkhc Zpz_sc00046.1.g00070.1.sm.mkhc Zpz_sc00048.1.g00050.1.am.mk Zpz_sc00048.1.g00080.1.am.mk Zpz_sc00049.1.g00010.1.sm.mkhc Zpz_sc00052.1.g00070.1.sm.mkhc Zpz_sc00052.1.g00230.1.sm.mk Zpz_sc00053.1.g00300.1.sm.mk Zpz_sc00053.1.g00470.1.am.mkhc Zpz_sc00053.1.g00570.1.am.mk Zpz_sc00053.1.g00650.1.sm.mk Zpz_sc00054.1.g00130.1.sm.mkhc Zpz_sc00055.1.g00200.1.sm.mk Zpz_sc00055.1.g00390.1.sm.mkhc Zpz_sc00055.1.g00730.1.sm.mk Zpz_sc00056.1.g00220.1.am.mk Zpz_sc00056.1.g00290.1.am.mk Zpz_sc00057.1.g00020.1.am.mk Zpz_sc00057.1.g00160.1.am.mk Zpz_sc00057.1.g00470.1.sm.mkhc Zpz_sc00058.1.g00010.1.am.mk Zpz_sc00060.1.g00420.1.sm.mkhc
Zpz_sc00061.1.g00080.1.sm.mk Zpz_sc00061.1.g00170.1.sm.mk Zpz_sc00061.1.g00180.1.sm.mk Zpz_sc00062.1.g00430.1.am.mk Zpz_sc00063.1.g00270.1.am.mk Zpz_sc00064.1.g00270.1.sm.mkhc Zpz_sc00064.1.g00430.1.sm.mkhc Zpz_sc00067.1.g00010.1.am.mk Zpz_sc00067.1.g00070.1.am.mk Zpz_sc00067.1.g00160.1.am.mk Zpz_sc00067.1.g00300.1.sm.mkhc Zpz_sc00067.1.g00380.1.am.mk Zpz_sc00068.1.g00400.1.sm.mkhc Zpz_sc00068.1.g00460.1.am.mk Zpz_sc00069.1.g00660.1.sm.mkhc Zpz_sc00069.1.g00800.1.am.mk Zpz_sc00070.1.g00060.1.am.mk Zpz_sc00070.1.g00110.1.sm.mk Zpz_sc00070.1.g00260.1.es.mkhc Zpz_sc00072.1.g00010.1.am.mk Zpz_sc00072.1.g00530.1.sm.mkhc Zpz_sc00073.1.g00320.1.sm.mkhc Zpz_sc00074.1.g00040.1.sm.mk Zpz_sc00074.1.g00340.1.am.mk Zpz_sc00074.1.g00360.1.am.mk
Zpz_sc00074.1.g00740.1.am.mkhc Zpz_sc00075.1.g00130.1.am.mk Zpz_sc00076.1.g00230.1.am.mk Zpz_sc00079.1.g00080.1.am.mk Zpz_sc00079.1.g00120.1.am.mkhc Zpz_sc00079.1.g00420.1.sm.mkhc Zpz_sc00079.1.g00650.1.am.mk Zpz_sc00080.1.g00390.1.sm.mk Zpz_sc00082.1.g00130.1.am.mk Zpz_sc00083.1.g00210.1.sm.mkhc Zpz_sc00083.1.g00470.1.am.mk Zpz_sc00087.1.g00040.1.es.mkhc Zpz_sc00088.1.g00680.1.sm.mk Zpz_sc00089.1.g00060.1.sm.mk Zpz_sc00090.1.g00520.1.am.mk Zpz_sc00091.1.g00650.1.sm.mk Zpz_sc00095.1.g00390.1.am.mk Zpz_sc00095.1.g00620.1.am.mk Zpz_sc00097.1.g00060.1.sm.mk Zpz_sc00097.1.g00850.1.am.mk Zpz_sc00098.1.g00180.1.sm.mk Zpz_sc00101.1.g00050.1.sm.mkhc Zpz_sc00101.1.g00230.1.sm.mk Zpz_sc00103.1.g00060.1.sm.mk Zpz_sc00103.1.g00170.1.am.mk
Zpz_sc00103.1.g00650.1.am.mkhc Zpz_sc00104.1.g00030.1.sm.mkhc Zpz_sc00106.1.g00260.1.sm.mkhc Zpz_sc00107.1.g00350.1.es.mkhc Zpz_sc00108.1.g00520.1.am.mk Zpz_sc00109.1.g00060.1.am.mkhc Zpz_sc00110.1.g00130.1.sm.mkhc Zpz_sc00113.1.g00120.1.sm.mk Zpz_sc00113.1.g00570.1.sm.mkhc Zpz_sc00113.1.g00640.1.sm.mk Zpz_sc00114.1.g00140.1.am.mk Zpz_sc00115.1.g00060.1.am.mkhc Zpz_sc00115.1.g00450.1.es.mkhc Zpz_sc00116.1.g00030.1.am.mk Zpz_sc00117.1.g00040.1.am.mk Zpz_sc00117.1.g00100.1.sm.mkhc Zpz_sc00118.1.g00030.1.am.mk Zpz_sc00118.1.g00160.1.am.mk Zpz_sc00119.1.g00180.1.am.mk Zpz_sc00120.1.g00440.1.am.mk Zpz_sc00120.1.g00540.1.sm.mk Zpz_sc00123.1.g00140.1.sm.mk Zpz_sc00124.1.g00340.1.am.mk Zpz_sc00125.1.g00180.1.sm.mk Zpz_sc00126.1.g00240.1.sm.mkhc
Zpz_sc00127.1.g00350.1.sm.mkhc Zpz_sc00129.1.g00060.1.am.mk Zpz_sc00130.1.g00590.1.am.mk Zpz_sc00132.1.g00620.1.am.mk Zpz_sc00134.1.g00530.1.am.mkhc Zpz_sc00134.1.g00540.1.sm.mk Zpz_sc00137.1.g00120.1.sm.mk Zpz_sc00137.1.g00430.1.am.mk Zpz_sc00138.1.g00090.1.sm.mk Zpz_sc00138.1.g00200.1.am.mk Zpz_sc00141.1.g00290.1.am.mk Zpz_sc00142.1.g00160.1.sm.mk Zpz_sc00144.1.g00220.1.am.mk Zpz_sc00145.1.g00270.1.sm.mkhc Zpz_sc00145.1.g00380.1.am.mkhc Zpz_sc00145.1.g00510.1.sm.mkhc Zpz_sc00146.1.g00190.1.am.mk Zpz_sc00146.1.g00510.1.am.mkhc Zpz_sc00146.1.g00520.1.am.mk Zpz_sc00146.1.g00540.1.sm.mk Zpz_sc00147.1.g00070.1.am.mk Zpz_sc00148.1.g00410.1.am.mkhc Zpz_sc00148.1.g00570.1.sm.mkhc Zpz_sc00149.1.g00160.1.am.mk Zpz_sc00149.1.g00630.1.sm.mkhc
Zpz_sc00150.1.g00060.1.am.mk Zpz_sc00150.1.g00210.1.sm.mk Zpz_sc00150.1.g00280.1.am.mkhc Zpz_sc00151.1.g00180.1.am.mk Zpz_sc00151.1.g00230.1.sm.mk Zpz_sc00156.1.g00230.1.sm.mkhc Zpz_sc00160.1.g00400.1.sm.mk Zpz_sc00166.1.g00070.1.sm.mk Zpz_sc00167.1.g00230.1.am.mk Zpz_sc00168.1.g00050.1.sm.mkhc Zpz_sc00169.1.g00020.1.am.mkhc Zpz_sc00171.1.g00590.1.am.mkhc Zpz_sc00174.1.g00160.1.am.mkhc Zpz_sc00174.1.g00250.1.sm.mk Zpz_sc00174.1.g00260.1.sm.mk Zpz_sc00174.1.g00410.1.sm.mk Zpz_sc00180.1.g00480.1.sm.mkhc Zpz_sc00181.1.g00220.1.sm.mk Zpz_sc00182.1.g00100.1.am.mk Zpz_sc00183.1.g00060.1.am.mk Zpz_sc00183.1.g00140.1.sm.mkhc Zpz_sc00183.1.g00340.1.sm.mkhc Zpz_sc00188.1.g00190.1.sm.mk Zpz_sc00189.1.g00240.1.sm.mkhc Zpz_sc00189.1.g00250.1.am.mk
Zpz_sc00192.1.g00250.1.sm.mkhc Zpz_sc00196.1.g00190.1.am.mk Zpz_sc00197.1.g00030.1.am.mk Zpz_sc00197.1.g00040.1.am.mkhc Zpz_sc00197.1.g00050.1.sm.mk Zpz_sc00201.1.g00130.1.am.mk Zpz_sc00203.1.g00110.1.am.mkhc Zpz_sc00206.1.g00210.1.am.mk Zpz_sc00207.1.g00060.1.sm.mkhc Zpz_sc00208.1.g00160.1.am.mk Zpz_sc00209.1.g00340.1.am.mk Zpz_sc00209.1.g00550.1.sm.mkhc Zpz_sc00210.1.g00090.1.am.mk Zpz_sc00210.1.g00360.1.sm.mk Zpz_sc00210.1.g00530.1.sm.mkhc Zpz_sc00210.1.g00550.1.sm.mk Zpz_sc00212.1.g00050.1.am.mk Zpz_sc00212.1.g00130.1.am.mk Zpz_sc00213.1.g00270.1.sm.mk Zpz_sc00214.1.g00060.1.sm.mkhc Zpz_sc00215.1.g00140.1.am.mk Zpz_sc00216.1.g00110.1.am.mk Zpz_sc00218.1.g00080.1.am.mk Zpz_sc00219.1.g00120.1.am.mk Zpz_sc00220.1.g00030.1.sm.mkhc
Zpz_sc00220.1.g00360.1.sm.mkhc Zpz_sc00222.1.g00210.1.am.mk Zpz_sc00223.1.g00140.1.am.mk Zpz_sc00224.1.g00020.1.am.mk Zpz_sc00224.1.g00030.1.sm.mkhc Zpz_sc00225.1.g00240.1.es.mkhc Zpz_sc00227.1.g00460.1.am.mk Zpz_sc00229.1.g00180.1.am.mk Zpz_sc00232.1.g00350.1.am.mkhc Zpz_sc00234.1.g00020.1.am.mk Zpz_sc00235.1.g00260.1.am.mk Zpz_sc00235.1.g00270.1.am.mkhc Zpz_sc00236.1.g00450.1.sm.mk Zpz_sc00243.1.g00540.1.am.mk Zpz_sc00251.1.g00240.1.sm.mkhc Zpz_sc00251.1.g00250.1.am.mkhc Zpz_sc00253.1.g00420.1.am.mkhc Zpz_sc00257.1.g00520.1.sm.mk Zpz_sc00257.1.g00540.1.am.mk Zpz_sc00258.1.g00160.1.sm.mkhc Zpz_sc00258.1.g00360.1.am.mk Zpz_sc00263.1.g00270.1.sm.mk Zpz_sc00263.1.g00430.1.sm.mkhc Zpz_sc00264.1.g00110.1.am.mk Zpz_sc00266.1.g00200.1.am.mk
Zpz_sc00267.1.g00010.1.am.mk Zpz_sc00267.1.g00370.1.am.mk Zpz_sc00268.1.g00220.1.am.mkhc Zpz_sc00269.1.g00060.1.am.mk Zpz_sc00274.1.g00250.1.am.mk Zpz_sc00275.1.g00130.1.am.mk Zpz_sc00276.1.g00290.1.am.mk Zpz_sc00277.1.g00130.1.am.mk Zpz_sc00278.1.g00030.1.am.mk Zpz_sc00278.1.g00060.1.am.mkhc Zpz_sc00281.1.g00570.1.sm.mkhc Zpz_sc00282.1.g00470.1.sm.mkhc Zpz_sc00283.1.g00070.1.sm.mk Zpz_sc00283.1.g00120.1.am.mk Zpz_sc00283.1.g00310.1.am.mkhc Zpz_sc00285.1.g00020.1.sm.mk Zpz_sc00285.1.g00140.1.am.mk Zpz_sc00285.1.g00330.1.am.mk Zpz_sc00286.1.g00390.1.sm.mk Zpz_sc00289.1.g00140.1.am.mk Zpz_sc00290.1.g00130.1.am.mk Zpz_sc00293.1.g00030.1.sm.mk Zpz_sc00294.1.g00420.1.am.mk Zpz_sc00295.1.g00090.1.am.mkhc Zpz_sc00296.1.g00190.1.am.mk
Zpz_sc00297.1.g00050.1.sm.mkhc Zpz_sc00300.1.g00220.1.am.mk Zpz_sc00304.1.g00180.1.sm.mk Zpz_sc00306.1.g00290.1.am.mk Zpz_sc00306.1.g00360.1.am.mk Zpz_sc00307.1.g00070.1.sm.mkhc Zpz_sc00307.1.g00140.1.sm.mk Zpz_sc00310.1.g00430.1.sm.mk Zpz_sc00310.1.g00440.1.sm.mk Zpz_sc00311.1.g00040.1.sm.mkhc Zpz_sc00315.1.g00230.1.am.mkhc Zpz_sc00316.1.g00100.1.am.mk Zpz_sc00318.1.g00090.1.sm.mk Zpz_sc00318.1.g00100.1.am.mk Zpz_sc00321.1.g00070.1.sm.mk Zpz_sc00321.1.g00240.1.sm.mk Zpz_sc00322.1.g00390.1.sm.mkhc Zpz_sc00323.1.g00020.1.sm.mk Zpz_sc00323.1.g00110.1.sm.mkhc Zpz_sc00324.1.g00220.1.sm.mk Zpz_sc00327.1.g00110.1.am.mk Zpz_sc00327.1.g00150.1.am.mk Zpz_sc00329.1.g00040.1.am.mk Zpz_sc00330.1.g00080.1.am.mk Zpz_sc00331.1.g00010.1.am.mk
Zpz_sc00334.1.g00110.1.sm.mkhc Zpz_sc00335.1.g00010.1.am.mk Zpz_sc00336.1.g00420.1.sm.mkhc Zpz_sc00337.1.g00020.1.sm.mk Zpz_sc00337.1.g00230.1.am.mk Zpz_sc00339.1.g00060.1.am.mkhc Zpz_sc00341.1.g00280.1.sm.mkhc Zpz_sc00344.1.g00020.1.am.mk Zpz_sc00344.1.g00080.1.am.mkhc Zpz_sc00345.1.g00010.1.am.mk Zpz_sc00345.1.g00190.1.am.mk Zpz_sc00345.1.g00200.1.am.mkhc Zpz_sc00346.1.g00070.1.sm.mk Zpz_sc00346.1.g00440.1.sm.mk Zpz_sc00347.1.g00300.1.am.mkhc Zpz_sc00348.1.g00120.1.sm.mkhc Zpz_sc00351.1.g00020.1.sm.mk Zpz_sc00351.1.g00060.1.am.mk Zpz_sc00352.1.g00070.1.am.mk Zpz_sc00355.1.g00170.1.am.mk Zpz_sc00356.1.g00130.1.sm.mk Zpz_sc00357.1.g00050.1.am.mk Zpz_sc00357.1.g00190.1.am.mk Zpz_sc00358.1.g00260.1.sm.mkhc Zpz_sc00358.1.g00270.1.sm.mk
Zpz_sc00358.1.g00280.1.sm.mkhc Zpz_sc00358.1.g00430.1.sm.mkhc Zpz_sc00363.1.g00270.1.sm.mkhc Zpz_sc00365.1.g00380.1.am.mk Zpz_sc00367.1.g00060.1.am.mk Zpz_sc00367.1.g00170.1.sm.mk Zpz_sc00370.1.g00020.1.am.mk Zpz_sc00371.1.g00310.1.sm.mkhc Zpz_sc00372.1.g00140.1.am.mk Zpz_sc00372.1.g00420.1.am.mk Zpz_sc00378.1.g00180.1.sm.mk Zpz_sc00380.1.g00020.1.am.mk Zpz_sc00381.1.g00260.1.es.mkhc Zpz_sc00384.1.g00200.1.sm.mkhc Zpz_sc00385.1.g00100.1.am.mk Zpz_sc00385.1.g00120.1.sm.mk Zpz_sc00385.1.g00130.1.am.mk Zpz_sc00385.1.g00200.1.am.mk Zpz_sc00385.1.g00520.1.sm.mkhc Zpz_sc00386.1.g00180.1.sm.mk Zpz_sc00387.1.g00150.1.am.mk Zpz_sc00387.1.g00230.1.am.mk Zpz_sc00388.1.g00190.1.sm.mk Zpz_sc00395.1.g00170.1.am.mk Zpz_sc00398.1.g00170.1.am.mk
Zpz_sc00398.1.g00300.1.am.mk Zpz_sc00403.1.g00320.1.am.mkhc Zpz_sc00404.1.g00150.1.sm.mk Zpz_sc00406.1.g00030.1.am.mk Zpz_sc00406.1.g00130.1.sm.mkhc Zpz_sc00406.1.g00180.1.sm.mkhc Zpz_sc00406.1.g00230.1.sm.mkhc Zpz_sc00407.1.g00090.1.sm.mkhc Zpz_sc00410.1.g00100.1.sm.mk Zpz_sc00410.1.g00120.1.am.mk Zpz_sc00410.1.g00340.1.am.mkhc Zpz_sc00411.1.g00300.1.sm.mkhc Zpz_sc00414.1.g00030.1.am.mk Zpz_sc00414.1.g00430.1.am.mk Zpz_sc00416.1.g00230.1.am.mkhc Zpz_sc00417.1.g00040.1.sm.mk Zpz_sc00417.1.g00090.1.am.mk Zpz_sc00418.1.g00140.1.sm.mkhc Zpz_sc00418.1.g00210.1.am.mk Zpz_sc00419.1.g00030.1.sm.mkhc Zpz_sc00420.1.g00210.1.sm.mk Zpz_sc00421.1.g00280.1.am.mk Zpz_sc00422.1.g00110.1.sm.mkhc Zpz_sc00422.1.g00120.1.am.mk Zpz_sc00422.1.g00250.1.sm.mk
Zpz_sc00424.1.g00050.1.am.mk Zpz_sc00425.1.g00050.1.am.mk Zpz_sc00428.1.g00010.1.sm.mk Zpz_sc00428.1.g00120.1.sm.mk Zpz_sc00429.1.g00110.1.am.mk Zpz_sc00429.1.g00290.1.am.mk Zpz_sc00429.1.g00330.1.sm.mkhc Zpz_sc00430.1.g00050.1.am.mk Zpz_sc00431.1.g00130.1.am.mk Zpz_sc00433.1.g00030.1.sm.mkhc Zpz_sc00433.1.g00250.1.am.mk Zpz_sc00435.1.g00010.1.am.mk Zpz_sc00435.1.g00020.1.am.mk Zpz_sc00437.1.g00160.1.am.mk Zpz_sc00438.1.g00180.1.am.mk Zpz_sc00439.1.g00090.1.am.mk Zpz_sc00440.1.g00240.1.am.mk Zpz_sc00442.1.g00080.1.sm.mk Zpz_sc00443.1.g00100.1.sm.mkhc Zpz_sc00444.1.g00150.1.am.mk Zpz_sc00445.1.g00070.1.sm.mkhc Zpz_sc00446.1.g00040.1.am.mk Zpz_sc00456.1.g00040.1.sm.mk Zpz_sc00459.1.g00070.1.am.mkhc Zpz_sc00459.1.g00330.1.am.mk
Zpz_sc00464.1.g00070.1.am.mk Zpz_sc00464.1.g00160.1.am.mkhc Zpz_sc00468.1.g00140.1.am.mk Zpz_sc00469.1.g00110.1.am.mk Zpz_sc00470.1.g00410.1.am.mk Zpz_sc00471.1.g00010.1.am.mk Zpz_sc00475.1.g00250.1.am.mk Zpz_sc00478.1.g00020.1.sm.mkhc Zpz_sc00485.1.g00120.1.am.mk Zpz_sc00485.1.g00220.1.am.mk Zpz_sc00486.1.g00040.1.sm.mk Zpz_sc00486.1.g00090.1.am.mk Zpz_sc00487.1.g00060.1.am.mk Zpz_sc00488.1.g00070.1.sm.mkhc Zpz_sc00491.1.g00200.1.sm.mkhc Zpz_sc00499.1.g00060.1.am.mk Zpz_sc00500.1.g00120.1.am.mk Zpz_sc00501.1.g00150.1.sm.mk Zpz_sc00502.1.g00040.1.am.mk Zpz_sc00502.1.g00050.1.sm.mk Zpz_sc00502.1.g00080.1.am.mk Zpz_sc00504.1.g00150.1.am.mk Zpz_sc00506.1.g00140.1.sm.mkhc Zpz_sc00511.1.g00130.1.am.mk Zpz_sc00512.1.g00070.1.am.mk
Zpz_sc00513.1.g00140.1.sm.mk Zpz_sc00521.1.g00060.1.am.mkhc Zpz_sc00522.1.g00020.1.sm.mk Zpz_sc00523.1.g00020.1.am.mk Zpz_sc00531.1.g00230.1.am.mk Zpz_sc00532.1.g00030.1.am.mkhc Zpz_sc00532.1.g00330.1.sm.mkhc Zpz_sc00533.1.g00090.1.am.mk Zpz_sc00533.1.g00260.1.am.mk Zpz_sc00535.1.g00420.1.am.mk Zpz_sc00536.1.g00140.1.sm.mk Zpz_sc00540.1.g00130.1.sm.mkhc Zpz_sc00546.1.g00220.1.sm.mkhc Zpz_sc00546.1.g00290.1.sm.mkhc Zpz_sc00546.1.g00320.1.am.mk Zpz_sc00547.1.g00200.1.am.mk Zpz_sc00549.1.g00010.1.am.mk Zpz_sc00551.1.g00100.1.sm.mkhc Zpz_sc00558.1.g00120.1.sm.mkhc Zpz_sc00558.1.g00150.1.am.mk Zpz_sc00560.1.g00030.1.am.mkhc Zpz_sc00562.1.g00150.1.sm.mk Zpz_sc00562.1.g00230.1.sm.mkhc Zpz_sc00563.1.g00300.1.sm.mkhc Zpz_sc00565.1.g00380.1.am.mk
Zpz_sc00565.1.g00390.1.sm.mkhc Zpz_sc00566.1.g00010.1.am.mk Zpz_sc00567.1.g00040.1.am.mk Zpz_sc00567.1.g00160.1.sm.mkhc Zpz_sc00569.1.g00020.1.sm.mkhc Zpz_sc00570.1.g00050.1.am.mk Zpz_sc00574.1.g00040.1.am.mk Zpz_sc00578.1.g00110.1.am.mk Zpz_sc00583.1.g00020.1.am.mk Zpz_sc00585.1.g00250.1.sm.mkhc Zpz_sc00586.1.g00310.1.am.mk Zpz_sc00587.1.g00030.1.sm.mk Zpz_sc00588.1.g00040.1.sm.mkhc Zpz_sc00588.1.g00120.1.sm.mk Zpz_sc00590.1.g00170.1.es.mkhc Zpz_sc00592.1.g00220.1.sm.mkhc Zpz_sc00596.1.g00230.1.am.mkhc Zpz_sc00596.1.g00240.1.am.mk Zpz_sc00596.1.g00350.1.sm.mkhc Zpz_sc00598.1.g00020.1.sm.mk Zpz_sc00601.1.g00040.1.am.mk Zpz_sc00604.1.g00040.1.sm.mk Zpz_sc00605.1.g00060.1.am.mk Zpz_sc00608.1.g00130.1.sm.mk Zpz_sc00608.1.g00190.1.am.mk
Zpz_sc00614.1.g00290.1.sm.mkhc Zpz_sc00616.1.g00010.1.sm.mk Zpz_sc00621.1.g00150.1.am.mk Zpz_sc00621.1.g00290.1.es.mkhc Zpz_sc00630.1.g00030.1.am.mk Zpz_sc00630.1.g00040.1.am.mk Zpz_sc00631.1.g00010.1.sm.mkhc Zpz_sc00632.1.g00080.1.sm.mk Zpz_sc00632.1.g00340.1.sm.mkhc Zpz_sc00639.1.g00010.1.sm.mkhc Zpz_sc00639.1.g00070.1.am.mk Zpz_sc00641.1.g00100.1.sm.mk Zpz_sc00641.1.g00120.1.am.mk Zpz_sc00642.1.g00110.1.am.mk Zpz_sc00643.1.g00060.1.sm.mkhc Zpz_sc00644.1.g00070.1.es.mkhc Zpz_sc00645.1.g00100.1.am.mk Zpz_sc00646.1.g00090.1.sm.mkhc Zpz_sc00652.1.g00210.1.sm.mkhc Zpz_sc00657.1.g00050.1.sm.mk Zpz_sc00659.1.g00130.1.sm.mk Zpz_sc00661.1.g00230.1.am.mk Zpz_sc00663.1.g00310.1.sm.mk Zpz_sc00665.1.g00050.1.sm.mk Zpz_sc00666.1.g00200.1.am.mk
Zpz_sc00669.1.g00020.1.sm.mk Zpz_sc00670.1.g00110.1.am.mk Zpz_sc00673.1.g00130.1.sm.mk Zpz_sc00676.1.g00160.1.sm.mkhc Zpz_sc00679.1.g00110.1.am.mk Zpz_sc00682.1.g00100.1.sm.mk Zpz_sc00686.1.g00080.1.am.mk Zpz_sc00691.1.g00080.1.am.mk Zpz_sc00699.1.g00120.1.sm.mkhc Zpz_sc00699.1.g00160.1.am.mk Zpz_sc00699.1.g00170.1.am.mk Zpz_sc00699.1.g00280.1.am.mk Zpz_sc00701.1.g00060.1.am.mkhc Zpz_sc00702.1.g00040.1.am.mk Zpz_sc00703.1.g00080.1.am.mk Zpz_sc00706.1.g00190.1.sm.mkhc Zpz_sc00707.1.g00200.1.am.mk Zpz_sc00708.1.g00080.1.sm.mkhc Zpz_sc00708.1.g00090.1.am.mk Zpz_sc00712.1.g00300.1.sm.mkhc Zpz_sc00713.1.g00060.1.am.mkhc Zpz_sc00715.1.g00010.1.sm.mk Zpz_sc00721.1.g00100.1.am.mk Zpz_sc00721.1.g00110.1.am.mk Zpz_sc00724.1.g00150.1.am.mk
Zpz_sc00725.1.g00110.1.am.mk Zpz_sc00726.1.g00080.1.am.mk Zpz_sc00732.1.g00170.1.am.mk Zpz_sc00733.1.g00240.1.am.mk Zpz_sc00734.1.g00090.1.am.mk Zpz_sc00742.1.g00080.1.sm.mk Zpz_sc00748.1.g00020.1.am.mk Zpz_sc00758.1.g00050.1.sm.mk Zpz_sc00760.1.g00010.1.sm.mk Zpz_sc00760.1.g00260.1.am.mk Zpz_sc00760.1.g00270.1.am.mkhc Zpz_sc00766.1.g00010.1.sm.mkhc Zpz_sc00767.1.g00120.1.am.mk Zpz_sc00767.1.g00130.1.am.mk Zpz_sc00770.1.g00070.1.sm.mk Zpz_sc00771.1.g00020.1.am.mk Zpz_sc00772.1.g00060.1.sm.mkhc Zpz_sc00772.1.g00240.1.am.mk Zpz_sc00773.1.g00120.1.sm.mk Zpz_sc00774.1.g00120.1.am.mk Zpz_sc00774.1.g00200.1.am.mk Zpz_sc00774.1.g00210.1.am.mk Zpz_sc00774.1.g00240.1.sm.mkhc Zpz_sc00777.1.g00190.1.am.mkhc Zpz_sc00778.1.g00290.1.am.mk
Zpz_sc00779.1.g00230.1.sm.mkhc Zpz_sc00780.1.g00360.1.am.mk Zpz_sc00781.1.g00110.1.am.mk Zpz_sc00782.1.g00210.1.sm.mkhc Zpz_sc00782.1.g00220.1.am.mk Zpz_sc00783.1.g00040.1.sm.mkhc Zpz_sc00789.1.g00010.1.am.mk Zpz_sc00791.1.g00110.1.am.mk Zpz_sc00791.1.g00180.1.es.mkhc Zpz_sc00795.1.g00040.1.am.mk Zpz_sc00797.1.g00280.1.sm.mkhc Zpz_sc00801.1.g00160.1.am.mk Zpz_sc00804.1.g00290.1.am.mkhc Zpz_sc00806.1.g00050.1.am.mkhc Zpz_sc00806.1.g00060.1.sm.mk Zpz_sc00806.1.g00090.1.am.mk Zpz_sc00810.1.g00040.1.sm.mk Zpz_sc00811.1.g00340.1.am.mk Zpz_sc00817.1.g00020.1.am.mk Zpz_sc00819.1.g00110.1.sm.mk Zpz_sc00821.1.g00090.1.am.mk Zpz_sc00829.1.g00030.1.am.mk Zpz_sc00830.1.g00050.1.sm.mkhc Zpz_sc00835.1.g00120.1.am.mk Zpz_sc00836.1.g00130.1.sm.mkhc
Zpz_sc00837.1.g00080.1.sm.mkhc Zpz_sc00840.1.g00060.1.am.mk Zpz_sc00842.1.g00130.1.sm.mkhc Zpz_sc00842.1.g00140.1.am.mk Zpz_sc00844.1.g00040.1.am.mkhc Zpz_sc00845.1.g00020.1.am.mk Zpz_sc00847.1.g00100.1.sm.mk Zpz_sc00851.1.g00270.1.es.mkhc Zpz_sc00855.1.g00120.1.am.mk Zpz_sc00858.1.g00090.1.sm.mk Zpz_sc00859.1.g00160.1.sm.mk Zpz_sc00859.1.g00230.1.sm.mk Zpz_sc00863.1.g00070.1.am.mk Zpz_sc00865.1.g00140.1.sm.mkhc Zpz_sc00868.1.g00020.1.am.mk Zpz_sc00869.1.g00200.1.sm.mk Zpz_sc00870.1.g00070.1.am.mk Zpz_sc00875.1.g00100.1.am.mk Zpz_sc00875.1.g00280.1.am.mk Zpz_sc00876.1.g00080.1.am.mk Zpz_sc00878.1.g00060.1.am.mk Zpz_sc00878.1.g00180.1.am.mk Zpz_sc00880.1.g00050.1.sm.mkhc Zpz_sc00886.1.g00100.1.am.mk Zpz_sc00889.1.g00130.1.sm.mk
Zpz_sc00891.1.g00020.1.am.mk Zpz_sc00894.1.g00090.1.sm.mk Zpz_sc00903.1.g00110.1.am.mk Zpz_sc00906.1.g00150.1.sm.mkhc Zpz_sc00907.1.g00040.1.am.mk Zpz_sc00908.1.g00190.1.sm.mkhc Zpz_sc00911.1.g00120.1.am.mkhc Zpz_sc00911.1.g00250.1.sm.mkhc Zpz_sc00912.1.g00030.1.am.mk Zpz_sc00918.1.g00270.1.sm.mkhc Zpz_sc00929.1.g00080.1.sm.mkhc Zpz_sc00930.1.g00190.1.sm.mk Zpz_sc00933.1.g00130.1.es.mkhc Zpz_sc00935.1.g00100.1.sm.mkhc Zpz_sc00935.1.g00160.1.am.mk Zpz_sc00938.1.g00040.1.am.mk Zpz_sc00938.1.g00120.1.am.mk Zpz_sc00938.1.g00150.1.sm.mkhc Zpz_sc00940.1.g00210.1.sm.mkhc Zpz_sc00943.1.g00130.1.am.mk Zpz_sc00945.1.g00100.1.sm.mkhc Zpz_sc00946.1.g00130.1.sm.mk Zpz_sc00948.1.g00220.1.sm.mkhc Zpz_sc00950.1.g00120.1.am.mk Zpz_sc00953.1.g00070.1.am.mk
Zpz_sc00954.1.g00020.1.am.mk Zpz_sc00954.1.g00240.1.sm.mk Zpz_sc00956.1.g00020.1.am.mk Zpz_sc00957.1.g00190.1.sm.mk Zpz_sc00962.1.g00010.1.am.mk Zpz_sc00970.1.g00030.1.am.mk Zpz_sc00970.1.g00170.1.sm.mkhc Zpz_sc00975.1.g00100.1.sm.mk Zpz_sc00977.1.g00030.1.sm.mk Zpz_sc00977.1.g00070.1.sm.mkhc Zpz_sc00980.1.g00020.1.am.mk Zpz_sc00986.1.g00210.1.sm.mkhc Zpz_sc00996.1.g00090.1.am.mk Zpz_sc00997.1.g00010.1.am.mk Zpz_sc00999.1.g00030.1.sm.mk Zpz_sc00999.1.g00040.1.sm.mkhc Zpz_sc01001.1.g00030.1.sm.mkhc Zpz_sc01003.1.g00170.1.sm.mk Zpz_sc01003.1.g00220.1.sm.mkhc Zpz_sc01006.1.g00020.1.am.mk Zpz_sc01015.1.g00110.1.am.mk Zpz_sc01020.1.g00170.1.am.mkhc Zpz_sc01026.1.g00050.1.am.mk Zpz_sc01026.1.g00170.1.am.mk Zpz_sc01031.1.g00080.1.am.mk
Zpz_sc01032.1.g00080.1.am.mkhc Zpz_sc01041.1.g00050.1.sm.mk Zpz_sc01044.1.g00030.1.am.mk Zpz_sc01045.1.g00030.1.am.mkhc Zpz_sc01045.1.g00170.1.am.mk Zpz_sc01055.1.g00030.1.sm.mkhc Zpz_sc01055.1.g00170.1.sm.mkhc Zpz_sc01058.1.g00120.1.am.mk Zpz_sc01058.1.g00130.1.am.mk Zpz_sc01059.1.g00010.1.am.mk Zpz_sc01064.1.g00120.1.sm.mk Zpz_sc01064.1.g00250.1.am.mk Zpz_sc01067.1.g00290.1.sm.mk Zpz_sc01070.1.g00070.1.am.mkhc Zpz_sc01071.1.g00120.1.sm.mkhc Zpz_sc01076.1.g00020.1.sm.mk Zpz_sc01076.1.g00150.1.sm.mk Zpz_sc01078.1.g00050.1.am.mk Zpz_sc01078.1.g00060.1.am.mk Zpz_sc01080.1.g00050.1.sm.mk Zpz_sc01080.1.g00280.1.sm.mk Zpz_sc01082.1.g00050.1.sm.mk Zpz_sc01086.1.g00090.1.sm.mk Zpz_sc01093.1.g00130.1.sm.mk Zpz_sc01096.1.g00170.1.sm.mk
